# Inositol phosphate metabolism - Ewingella americana
KEGG pathway eame00562
Organism: Ewingella americana (Prokaryotes > Bacteria > Enterobacteria > Ewingella)
Genes are placed on KEGG's reference pathway by orthology. The organism may not use every step.
Only part of this genome's gene assignments is listed here.
Class: Metabolism > Carbohydrate metabolism

[Reactions]
  Glycerone phosphate => D-Glyceraldehyde 3-phosphate. D-Glyceraldehyde 3-phosphate <=> Glycerone phosphate (R01015, EC 5.3.1.1). Catalysed by triosephosphate isomerase (TIM): tpiA (GXP68_20695).
